Organism: Triticum aestivum
Source: MapMan bin assignment (PLAZA 5.0)

Genes assigned to this bin (4):
- LOC123129697 (N-alpha-acetyltransferase 40-like)
- LOC123128521 (N-alpha-acetyltransferase 40)
- LOC123138389 (N-alpha-acetyltransferase 40)
- LOC123145642 (N-alpha-acetyltransferase 40)

MapMan bin: Protein modification > acetylation > N-terminal acetylase (NatD)
Identifier: 18.2.4
Parent bin: Protein modification > acetylation
